Murein Biosynthesis in Microlunatus phosphovorus NM 1
Subsystem of EMBL GEMs Microlunatus phosphovorus NM 1, a genome-scale metabolic model of Microlunatus phosphovorus NM 1. It holds 8 reactions and 6 genes.
The model file names no subsystems; reactions are grouped by the subsystem or pathway that their identifiers have in BiGG, VMH, KEGG or MetaCyc, so a group may be only a fragment of its pathway.

reaction | equation | compartment | EC | gene rule | PMID
ACNPLYS: N-Acetylneuraminate pyruvate-lyase | N-Acetyl-D-mannosamine + H2O + Phosphoenolpyruvate -> N-Acetylneuraminate + Phosphate | cytosol | 2.5.1.56 | WP_041790064.1 | -
MDDCP5pp: Murein D,D-carboxypeptidase (murein5p3p) (periplasm) | H2O + Two linked disacharide pentapeptide and tripeptide murein units (uncrosslinked, middle of chain) -> D-Alanine + Two linked disacharide tetrapeptide and tripeptide murein units (uncrosslinked, middle of chain) | periplasm | 3.4.16.4 | WP_013865690.1 or WP_049804615.1 | -
MPTG: Murein polymerizing transglycosylase | 2 Undecaprenyl-diphospho-N-acetylmuramoyl-(N-acetylglucosamine)-L-ala-D-glu-meso-2,6-diaminopimeloyl-D-ala-D-ala [cytosol] -> 2 H+ [cytosol] + 2 Undecaprenyl diphosphate [cytosol] + Two linked disacharide pentapeptide murein units (uncrosslinked, middle of chain) [periplasm] | several | - | WP_013861013.1 or WP_013864982.1 | -
MCTP1App: Murein crosslinking transpeptidase 1A:(A2pm->D-ala) (periplasm) | Two linked disacharide pentapeptide murein units (uncrosslinked, middle of chain) -> D-Alanine + Two disacharide linked murein units, pentapeptide crosslinked tetrapeptide (A2pm->D-ala) (middle of chain) | periplasm | - | WP_013866111.1 | -
MDDCP1pp: Murein D,D-carboxypeptidase (murein5px4p) (periplasm) | H2O + Two disacharide linked murein units, pentapeptide crosslinked tetrapeptide (A2pm->D-ala) (middle of chain) -> D-Alanine + Two disacharide linked murein units, tetrapeptide corsslinked tetrapeptide (A2pm->D-ala) (middle of chain) | periplasm | 3.4.16.4 | WP_013865690.1 or WP_049804615.1 | -
MCTP1Bpp: Murein crosslinking transpeptidase 1B:(A2pm->A2pm) (periplasm) | Two linked disacharide pentapeptide murein units (uncrosslinked, middle of chain) -> D-Alanyl-D-alanine + Two disacharide linked murein units, pentapeptide corsslinked tripeptide (A2pm->A2pm) (middle of chain) | periplasm | - | WP_013866111.1 | -
MDDCP3pp: Murein D,D-carboxypeptidase (murein5p5p) (periplasm) | H2O + Two linked disacharide pentapeptide murein units (uncrosslinked, middle of chain) -> D-Alanine + Two linked disacharide pentapeptide and tetrapeptide murein units (uncrosslinked, middle of chain) | periplasm | 3.4.16.4 | WP_013865690.1 or WP_049804615.1 | -
MDDCP4pp: Murein D,D-carboxypeptidase (murein5p4p) (periplasm) | H2O + Two linked disacharide pentapeptide and tetrapeptide murein units (uncrosslinked, middle of chain) -> D-Alanine + Two linked disacharide tetrapeptide murein units (uncrosslinked, middle of chain) | periplasm | 3.4.16.4 | WP_013865690.1 or WP_049804615.1 | -